NECTIN2
Organism: Macaca mulatta

Ligands in cell-cell communication lists:
1. PVRIG: listed by ConnectomeDB2025; inferred from the human pair; PMID 30659054